Pathway: beta-Alanine metabolism - Paradevosia tibetensis
KEGG pathway yti00410
Organism: Paradevosia tibetensis (Prokaryotes > Bacteria > Alphaproteobacteria > Paradevosia)
Derived from the reference map by orthology, which does not show that the pathway is active here.
Class: Metabolism > Metabolism of other amino acids

## Pyrimidine degradation, uracil => beta-alanine, thymine => 3-aminoisobutanoate (module M00046, complete in this genome)
(1) Uracil <=> 5,6-Dihydrouracil. 5,6-Dihydrouracil + NAD+ <=> Uracil + NADH + H+ (R00977, EC 1.3.1.1). Catalysed by dihydropyrimidine dehydrogenase (NAD+) subunit PreT: FNA67_21465; dihydropyrimidine dehydrogenase (NAD+) subunit PreA: preA (FNA67_21460).
(2) 5,6-Dihydrouracil <=> 3-Ureidopropionate. 5,6-Dihydrouracil + H2O <=> 3-Ureidopropionate (R02269, EC 3.5.2.2). Catalysed by dihydropyrimidinase: hydA (FNA67_21405).
(3) 3-Ureidopropionate <=> beta-Alanine. 3-Ureidopropionate + H2O <=> beta-Alanine + CO2 + Ammonia (R00905, EC 3.5.1.6). Catalysed by beta-ureidopropionase / N-carbamoyl-L-amino-acid hydrolase: FNA67_01875, FNA67_21415.
(4) New starting compound: Thymine => (R)-5,6-Dihydrothymine. (R)-5,6-Dihydrothymine + NAD+ <=> Thymine + NADH + H+ (R11026, EC 1.3.1.1). Catalysed by dihydropyrimidine dehydrogenase (NAD+) subunit PreT: FNA67_21465; dihydropyrimidine dehydrogenase (NAD+) subunit PreA: preA.
(5) (R)-5,6-Dihydrothymine => (R)-3-Ureidoisobutyrate. (R)-5,6-Dihydrothymine + H2O <=> (R)-3-Ureidoisobutyrate (R03055, EC 3.5.2.2). Catalysed by dihydropyrimidinase: hydA.
(6) (R)-3-Ureidoisobutyrate => (R)-3-Amino-2-methylpropanoate. (R)-3-Ureidoisobutyrate + H2O <=> (R)-3-Amino-2-methylpropanoate + CO2 + Ammonia (R04666, EC 3.5.1.6). Catalysed by beta-ureidopropionase / N-carbamoyl-L-amino-acid hydrolase: FNA67_01875, FNA67_21415.

## Further reactions
* Propenoyl-CoA <=> 3-Hydroxypropionyl-CoA. 3-Hydroxypropionyl-CoA <=> Propenoyl-CoA + H2O (R03045, EC 4.2.1.17). Catalysed by 3-hydroxyacyl-CoA dehydrogenase / enoyl-CoA hydratase / 3-hydroxybutyryl-CoA epimerase: FNA67_18255.
* 3-Oxopropanoate => Acetyl-CoA. 3-Oxopropanoate + CoA + NAD+ <=> Acetyl-CoA + CO2 + NADH + H+ (R00705, EC 1.2.1.18, 1.2.1.27). Catalysed by malonate-semialdehyde dehydrogenase (acetylating) / methylmalonate-semialdehyde dehydrogenase: FNA67_21420.
* 3-Oxopropanoate => Acetyl-CoA. 3-Oxopropanoate + CoA + NADP+ <=> Acetyl-CoA + CO2 + NADPH + H+ (R00706, EC 1.2.1.18). Catalysed by malonate-semialdehyde dehydrogenase (acetylating) / methylmalonate-semialdehyde dehydrogenase: FNA67_21420.
* 3-Oxopropanoate <=> beta-Alanine. L-Alanine + 3-Oxopropanoate <=> Pyruvate + beta-Alanine (R00907, EC 2.6.1.18). Catalysed by beta-alanine--pyruvate transaminase: FNA67_21425.
* beta-Alanine <=> 3-Oxopropanoate. beta-Alanine + 2-Oxoglutarate <=> 3-Oxopropanoate + L-Glutamate (R00908, EC 2.6.1.19). Catalysed by 4-aminobutyrate aminotransferase / (S)-3-amino-2-methylpropionate transaminase / 5-aminovalerate transaminase: gabT (FNA67_02245).
* 3-Aminopropanal => beta-Alanine. 3-Aminopropanal + NAD+ + H2O <=> beta-Alanine + NADH + H+ (R00904, EC 1.2.1.3). Catalysed by aldehyde dehydrogenase (NAD+): FNA67_00555, FNA67_03635.
* 4-Aminobutyraldehyde => 4-Aminobutanoate. 4-Aminobutyraldehyde + NAD+ + H2O <=> 4-Aminobutanoate + NADH + H+ (R02549, EC 1.2.1.19, 1.2.1.3). Catalysed by aldehyde dehydrogenase (NAD+): FNA67_00555, FNA67_03635; aminobutyraldehyde dehydrogenase: FNA67_02205, FNA67_16545.

## Compounds on the reference map, across all species
Acetyl-CoA; L-Aspartate; Malonyl-CoA; beta-Alanine; Propanoyl-CoA; Uracil; L-Histidine; 3-Oxopropanoate; Spermidine; 4-Aminobutanoate; Malonate; Carnosine; 5,6-Dihydrouracil; 4-Aminobutyraldehyde; Spermine; Propynoate; Pantothenate; Propenoyl-CoA; 1,3-Diaminopropane; 3-Hydroxypropanoate; N-Acetyl-beta-alanine; beta-Alanyl-N(pi)-methyl-L-histidine; beta-Alanyl-CoA; 3-Ureidopropionate; D-4'-Phosphopantothenate; Quinolinate; beta-Alanyl-L-arginine; beta-Alanyl-L-lysine; 3-Aminopropanal; 3-Hydroxypropionyl-CoA; beta-Nitropropanoate; 3-Aminopropiononitrile

## Modules complete in this genome
* Pyrimidine degradation, uracil => beta-alanine, thymine => 3-aminoisobutanoate (M00046)

## Related pathways
* Fatty acid biosynthesis; Pyrimidine metabolism; Alanine, aspartate and glutamate metabolism; Arginine and proline metabolism; Cyanoamino acid metabolism; Propanoate metabolism; Pantothenate and CoA biosynthesis
